Organism: Aquilegia oxysepala
Source: MapMan bin assignment (PLAZA 5.0)

Genes assigned to this bin (3):
- Aqoxy1G03320
- Aqoxy248s001
- Aqoxy3G01070

MapMan bin: Amino acid metabolism > biosynthesis > shikimate family > tryptophan > anthranilate phosphoribosyltransferase
Identifier: 4.1.5.3.2
Parent bin: Amino acid metabolism > biosynthesis > shikimate family > tryptophan
